FMN biosynthesis in Legionella beliardensis

Class: Cofactor biosynthesis. Proteins placed by automatic annotation (unreviewed entries).

Sub-pathway: FMN from riboflavin (ATP route)
Step 1 of 1: riboflavin kinase (EC 2.7.1.26); FAD synthase (EC 2.7.7.2). Genes: ribF (NCTC13315_01888, A0A378I2F5)
  riboflavin + ATP = FMN + ADP + H(+) [RHEA:14357]
  FMN + ATP + H(+) = FAD + diphosphate [RHEA:17237]
